MapMan bin: Protein translocation > nucleus > nucleocytoplasmic transport > Ran-activation accessory protein (RanBP1)
Species: Cenchrus purpureus
Database: MapMan bin assignment (PLAZA 5.0)
Identifier: 23.5.1.5
Parent bin: Protein translocation > nucleus > nucleocytoplasmic transport

Genes assigned to this bin (4):
- GWHGAORA002639
- GWHGAORA027201
- GWHGAORA037593
- GWHGAORA055627
